# Pentose and glucuronate interconversions - Flavobacterium arcticum
KEGG pathway fat00040
Organism: Flavobacterium arcticum (Prokaryotes > Bacteria > Bacteroidota > Flavobacterium)
Projected from a reference pathway through KEGG orthologs, so not all of it need apply to this organism.
Class: Metabolism > Carbohydrate metabolism

Reactions:
* UDP-glucose <=> UDP-glucuronate. UDP-glucose + H2O + 2 NAD+ <=> UDP-glucuronate + 2 NADH + 2 H+ (R00286, EC 1.1.1.22). Catalysed by UDPglucose 6-dehydrogenase: DVK85_02565.
* D-Ribulose 5-phosphate <=> D-Xylulose 5-phosphate (R01529, EC 5.1.3.1). Catalysed by ribulose-phosphate 3-epimerase: DVK85_03135.
